Methylglyoxal degradation in Hahella chejuensis KCTC 2396

Class: Secondary metabolite metabolism. Proteins placed by automatic annotation (unreviewed entries).

Sub-pathway: (R)-lactate from methylglyoxal
Step 1 of 2: lactoylglutathione lyase (EC 4.4.1.5). Genes: gloA2 (HCH_04598, Q2SDH5)
  (R)-S-lactoylglutathione = methylglyoxal + glutathione [RHEA:19069]
